Threonine biosynthesis in Alkalihalophilus pseudofirmus OF4

Genome GCF_000005825.2 (Bacilli); 2 of 3 orthologous groups present.

- ThrB, Homoserine kinase (COG0083; EC 2.7.1.39): BPOF4_RS16300 (WP_012960313.1, 306 aa)
  L-homoserine + ATP = O-phospho-L-homoserine + ADP + H(+)
- ThrC, Threonine synthase (COG0498; EC 4.2.3.1): BPOF4_RS06890 (WP_180316874.1, 402 aa), BPOF4_RS16305 (WP_012960314.1, 354 aa)
  O-phospho-L-homoserine + H2O = L-threonine + phosphate
Not found in this genome: SrkA (COG2334)
